MapMan bin: RNA processing > organelle machinery > RNA modification > tRNA modification > MnmA pathway > tRNA thiouridylase
Species: Oryza sativa ssp. japonica
Database: MapMan bin assignment (PLAZA 5.0)
Identifier: 16.11.3.1.1.1
Parent bin: RNA processing > organelle machinery > RNA modification > tRNA modification > MnmA pathway

Genes assigned to this bin (1):
- LOC4331793 (tRNA-specific 2-thiouridylase MnmA)
